Organism: Zostera marina
Source: MapMan bin assignment (PLAZA 5.0)

Subgroup 1 (3):
Zosma01g18590, Zosma05g30660, Zosma03g26310

Subgroup 2 (2):
Zosma02g01180, Zosma05g09140

Subgroup 3 (1):
Zosma03g23250

MapMan bin: Cell wall organisation > hemicellulose > xylan > biosynthesis > xylosyltransferase activities
Identifier: 21.2.2.1.3
Parent bin: Cell wall organisation > hemicellulose > xylan > biosynthesis
Child terms with annotated genes: Cell wall organisation > hemicellulose > xylan > biosynthesis > xylosyltransferase activities > xylosyltransferase (IRX9) (3); Cell wall organisation > hemicellulose > xylan > biosynthesis > xylosyltransferase activities > xylosyltransferase (IRX10) (2); Cell wall organisation > hemicellulose > xylan > biosynthesis > xylosyltransferase activities > xylosyltransferase (IRX14) (1)
